Chromatin organisation > post-translational histone modification > PRC1 bifunctional histone ubiquitination and methylation reader complex > core components > modification writer component RING1
Zea mays, MapMan bin assignment (PLAZA 5.0)

Identifier: 12.3.6.1.2
Parent bin: Chromatin organisation > post-translational histone modification > PRC1 bifunctional histone ubiquitination and methylation reader complex > core components

Genes assigned to this bin (5):
- LOC100281596 (Putative E3 ubiquitin-protein ligase RING1)
- LOC100279610 (putative RING zinc finger domain superfamily protein)
- LOC103628223 (putative E3 ubiquitin-protein ligase RING1a)
- Zm00001eb043300
- LOC100383546 (putative RING zinc finger domain superfamily protein)
